Pathway: Epithelial cell signaling in Helicobacter pylori infection - Lipotes vexillifer (Yangtze River dolphin)
KEGG pathway lve05120
Organism: Lipotes vexillifer (Yangtze River dolphin) (Eukaryotes > Animals > Mammals > Artiodactyla)
Genes are placed on KEGG's reference pathway by orthology. The organism may not use every step.
Class: Human Diseases > Infectious disease: bacterial

## Interactions and regulation (reference wiring, genes placed by orthology)
Key: -> activation, -| inhibition, => induced expression, =| repressed expression, --- binding, -+- dissociation, ..> indirect effect, -/- lost interaction, ... state change.
F11R group (F11R, JAM2, JAM3, IGSF5) --- TJP1
ADAM17 -> HBEGF
HBEGF -> EGFR
CXCL8 -> CXCR2/103068417 [CXCR1]
CXCR2/103068417 [CXCR1] ..> ADAM10
ADAM10 -> HBEGF
CSK -| SRC/LYN
PAK1 -> MAP3K14
PAK1 ..> MAP2K4 (phosphorylation)
MAP3K14 -> the complex of CHUK + IKBKG + IKBKB (phosphorylation)
MAP2K4 -> MAPK10/MAPK8/MAPK9 (phosphorylation)
MAPK10/MAPK8/MAPK9 -> JUN
JUN => CXCL8; 103071404 [CXCL1_2_3]/103071675 [CXCL1_2_3]/103071959 [CXCL1_2_3]
CHUK phosphorylates NFKBIA
NFKBIA -+- NFKB1/RELA
NFKB1/RELA => CCL5; 103071404 [CXCL1_2_3]/103071675 [CXCL1_2_3]/103071959 [CXCL1_2_3]; CXCL8
IKBKB phosphorylates NFKBIA
MAPK12 group (MAPK12, MAPK14, MAPK13, MAPK11) => CXCL8; 103071404 [CXCL1_2_3]/103071675 [CXCL1_2_3]/103071959 [CXCL1_2_3]
PTPRZ1 ..> GIT1 (phosphorylation)
NOD1 ..> NFKB1/RELA
ATP6V1H group (ATP6V1H, ATP6V1A, ATP6V0D2, ATP6V0D1, ATP6V1B2, ATP6V1B1, ATP6V1C2, ATP6V1C1, ATP6V1D, ATP6V1E2, ATP6V1E1, ATP6V1F, ATP6V1G3, ATP6V1G1, ATP6V1G2, ATP6V0E1, ATP6V0E2, TCIRG1, ATP6V0A1, ATP6V0A4, ATP6V0A2, ATP6V0C, ATP6V0B, ATP6AP1, 103074880 [ATPeV0E]) is linked to H+ (relation type not given)

## Genes
PLCG1 (103068930): 1-phosphatidylinositol 4,5-bisphosphate phosphodiesterase gamma-1 isoform X1 [K01116; EC 3.1.4.11]
ATP6V1H (103070491): V-type proton ATPase subunit H isoform X1 [K02144]
ATP6V1A (103082380): V-type proton ATPase catalytic subunit A [K02145; EC 7.1.2.2]
ATP6V0D2 (103076568): V-type proton ATPase subunit d 2 [K02146]
ATP6V0D1 (103088910): V-type proton ATPase subunit d 1 [K02146]
ATP6V1B2 (103084496): V-type proton ATPase subunit B, brain isoform isoform X1 [K02147]
ATP6V1B1 (103089161): V-type proton ATPase subunit B, kidney isoform [K02147]
ATP6V1C2 (103083130): V-type proton ATPase subunit C 2 isoform X1 [K02148]
ATP6V1C1 (103087392): V-type proton ATPase subunit C 1 isoform X1 [K02148]
ATP6V1D (103070339): V-type proton ATPase subunit D isoform X1 [K02149]
ATP6V1E2 (103085259): V-type proton ATPase subunit E 2 [K02150]
ATP6V1E1 (103088078): V-type proton ATPase subunit E 1 isoform X1 [K02150]
ATP6V1F (103086516): V-type proton ATPase subunit F [K02151]
ATP6V1G3 (103075215): V-type proton ATPase subunit G 3 [K02152]
ATP6V1G1 (103079179): V-type proton ATPase subunit G 1 [K02152]
ATP6V1G2 (103084055): V-type proton ATPase subunit G 2 isoform X1 [K02152]
ATP6V0E1 (103074540): V-type proton ATPase subunit e 1 [K02153]
103074880: V-type H+-transporting ATPase subunit e [K02153]
ATP6V0E2 (103091085): V-type proton ATPase subunit e 2 [K02153]
TCIRG1 (103068412): V-type proton ATPase 116 kDa subunit a isoform 3 [K02154]
ATP6V0A1 (103068959): V-type proton ATPase 116 kDa subunit a isoform 1 isoform X1 [K02154]
ATP6V0A4 (103073171): V-type proton ATPase 116 kDa subunit a isoform 4 [K02154]
ATP6V0A2 (103076601): V-type proton ATPase 116 kDa subunit a isoform 2 [K02154]
ATP6V0C (103082482): V-type proton ATPase 16 kDa proteolipid subunit [K02155]
CASP3 (103073819): caspase-3 [K02187; EC 3.4.22.56]
NFKB1 (103068644): nuclear factor NF-kappa-B p105 subunit isoform X1 [K02580]
ATP6V0B (103086315): V-type proton ATPase 21 kDa proteolipid subunit isoform X1 [K03661]
ATP6AP1 (103072213): V-type H+-transporting ATPase S1 subunit [K03662]
103068417: c-X-C chemokine receptor type 2-like [K04175]
EGFR (103071962): epidermal growth factor receptor isoform X1 [K04361; EC 2.7.10.1]
RAC1 (103074749): ras-related C3 botulinum toxin substrate 1 isoform X1 [K04392]
CDC42 (103088294): cell division control protein 42 homolog isoform X1 [K04393]
PAK1 (103072869): serine/threonine-protein kinase PAK 1 [K04409; EC 2.7.11.1]
MAP2K4 (103091203): dual specificity mitogen-activated protein kinase kinase 4 isoform X1 [K04430; EC 2.7.12.2]
MAPK10 (103078792): mitogen-activated protein kinase 10 isoform X1 [K04440; EC 2.7.11.24]
MAPK8 (103084630): mitogen-activated protein kinase 8 isoform X1 [K04440; EC 2.7.11.24]
MAPK9 (103087676): mitogen-activated protein kinase 9 isoform X1 [K04440; EC 2.7.11.24]
MAPK12 (103077530): mitogen-activated protein kinase 12 [K04441; EC 2.7.11.24]
MAPK14 (103078049): mitogen-activated protein kinase 14 isoform X1 [K04441; EC 2.7.11.24]
MAPK13 (103078710): mitogen-activated protein kinase 13 [K04441; EC 2.7.11.24]
MAPK11 (103083209): mitogen-activated protein kinase 11 [K04441; EC 2.7.11.24]
JUN (103071861): transcription factor AP-1 [K04448]
MAP3K14 (103082490): mitogen-activated protein kinase kinase kinase 14 [K04466; EC 2.7.11.25]
CHUK (103085220): inhibitor of nuclear factor kappa-B kinase subunit alpha [K04467; EC 2.7.11.10]
NFKBIA (103069029): NF-kappa-B inhibitor alpha [K04734]
RELA (103087304): transcription factor p65 isoform X1 [K04735]
CXCR2 (103068692): c-X-C chemokine receptor type 2 [K05050]
MET (103090984): hepatocyte growth factor receptor isoform X1 [K05099; EC 2.7.10.1]
103071404: uncharacterized protein LOC103071404 [K05505]
103071675: growth-regulated alpha protein-like [K05505]
103071959: growth-regulated protein homolog beta-like [K05505]
TJP1 (103090553): tight junction protein 1 [K05701]
SRC (103072342): proto-oncogene tyrosine-protein kinase Src [K05704; EC 2.7.10.2]
CSK (103072066): tyrosine-protein kinase CSK isoform X1 [K05728; EC 2.7.10.4]
GIT1 (103086903): ARF GTPase-activating protein GIT1 isoform X1 [K05737]
LYN (103074440): tyrosine-protein kinase Lyn isoform X1 [K05854; EC 2.7.10.2]
PLCG2 (103070997): 1-phosphatidylinositol 4,5-bisphosphate phosphodiesterase gamma-2 isoform X1 [K05859; EC 3.1.4.11]
ADAM17 (103086820): disintegrin and metalloproteinase domain-containing protein 17 isoform X1 [K06059; EC 3.4.24.86]
F11R (103078607): junctional adhesion molecule 1 [K06089]
ADAM10 (103071850): disintegrin and metalloproteinase domain-containing protein 10 [K06704; EC 3.4.24.81]
JAM2 (103088412): junctional adhesion molecule 2 [K06735]
JAM3 (103089506): junctional adhesion molecule 3 [K06785]
IGSF5 (103085222): junctional adhesion molecule 4 [K06786]
IKBKB (103088633): inhibitor of nuclear factor kappa-B kinase subunit beta [K07209; EC 2.7.11.10]
IKBKG (103074882): NF-kappa-B essential modulator isoform X1 [K07210]
PTPN11 (103088783): tyrosine-protein phosphatase non-receptor type 11 [K07293; EC 3.1.3.48]
PTPRZ1 (103068606): receptor-type tyrosine-protein phosphatase zeta [K08114; EC 3.1.3.48]
HBEGF (103074900): heparin binding EGF like growth factor [K08523]
NOD1 (103084915): nucleotide-binding oligomerization domain-containing protein 1 [K08727]
CXCL8 (103086219): interleukin-8 [K10030]
CCL5 (103088500): c-C motif chemokine 5 [K12499]
